A KEGG organism pathway
Organism: Vibrio anguillarum NB10 (Prokaryotes > Bacteria > other Gammaproteobacteria > Vibrio)
The steps and any description are KEGG's general ones. This genome's genes are matched to them by orthology.

Reaction sequence 1
(1) D-Fructose 6-phosphate => D-Glucosamine 6-phosphate. L-Glutamine + D-Fructose 6-phosphate <=> L-Glutamate + D-Glucosamine 6-phosphate (R00768, EC 2.6.1.16). Catalysed by glutamine---fructose-6-phosphate transaminase (isomerizing): glmS (VANGNB10_cI0358).
(2) D-Glucosamine 6-phosphate <=> alpha-D-Glucosamine 1-phosphate. alpha-D-Glucosamine 1-phosphate <=> D-Glucosamine 6-phosphate (R02060, EC 5.4.2.10). Catalysed by phosphoglucosamine mutase: glmM (VANGNB10_cI0538).
(3) alpha-D-Glucosamine 1-phosphate => N-Acetyl-alpha-D-glucosamine 1-phosphate. Acetyl-CoA + alpha-D-Glucosamine 1-phosphate <=> CoA + N-Acetyl-alpha-D-glucosamine 1-phosphate (R05332, EC 2.3.1.157). Catalysed by bifunctional UDP-N-acetylglucosamine pyrophosphorylase / glucosamine-1-phosphate N-acetyltransferase: glmU (VANGNB10_cI2698c).
(4) N-Acetyl-alpha-D-glucosamine 1-phosphate => UDP-N-acetyl-alpha-D-glucosamine. UTP + N-Acetyl-alpha-D-glucosamine 1-phosphate <=> Diphosphate + UDP-N-acetyl-alpha-D-glucosamine (R00416, EC 2.7.7.23). Catalysed by bifunctional UDP-N-acetylglucosamine pyrophosphorylase / glucosamine-1-phosphate N-acetyltransferase: glmU.
(5) UDP-N-acetyl-alpha-D-glucosamine => UDP-N-acetyl-3-(1-carboxyvinyl)-D-glucosamine. Phosphoenolpyruvate + UDP-N-acetyl-alpha-D-glucosamine <=> UDP-N-acetyl-3-(1-carboxyvinyl)-D-glucosamine + Orthophosphate (R00660, EC 2.5.1.7). Catalysed by UDP-N-acetylglucosamine 1-carboxyvinyltransferase: murA (VANGNB10_cI2271c).
(6) UDP-N-acetyl-3-(1-carboxyvinyl)-D-glucosamine => UDP-N-acetylmuramate. UDP-N-acetylmuramate + NAD+ <=> UDP-N-acetyl-3-(1-carboxyvinyl)-D-glucosamine + NADH + H+ (R03191, EC 1.3.1.98). Catalysed by UDP-N-acetylmuramate dehydrogenase: murB (VANGNB10_cI0200). Alternatively: UDP-N-acetylmuramate + NADP+ <=> UDP-N-acetyl-3-(1-carboxyvinyl)-D-glucosamine + NADPH + H+ (R03192, EC 1.3.1.98). Catalysed by UDP-N-acetylmuramate dehydrogenase: murB.

Reaction sequence 2
(1) UDP-glucose => UDP-glucuronate. UDP-glucose + H2O + 2 NAD+ <=> UDP-glucuronate + 2 NADH + 2 H+ (R00286, EC 1.1.1.22). Catalysed by UDPglucose 6-dehydrogenase: VANGNB10_cI2484c, VANGNB10_cI0798.
(2) UDP-glucuronate <=> UDP-D-galacturonate (R01385, EC 5.1.3.6). Catalysed by UDP-glucuronate 4-epimerase: VANGNB10_cI2485c.

Reaction sequence 3 (genes listed for only part of it)
(1) alpha-D-Glucose => alpha-D-Glucose 6-phosphate. Reaction R01786 or R02189. No gene is listed for this step.
(2) alpha-D-Glucose 6-phosphate <=> D-Glucose 1-phosphate. D-Glucose 1-phosphate <=> alpha-D-Glucose 6-phosphate (R00959, EC 5.4.2.2). Catalysed by phosphoglucomutase: pgm (VANGNB10_cI1905c).
(3) D-Glucose 1-phosphate <=> UDP-glucose. UTP + D-Glucose 1-phosphate <=> Diphosphate + UDP-glucose (R00289, EC 2.7.7.9). Catalysed by UTP--glucose-1-phosphate uridylyltransferase: galU (VANGNB10_cI0273c).

Reaction sequence 4 (genes listed for only part of it)
(1) D-Fructose 6-phosphate <=> D-Mannose 6-phosphate. D-Mannose 6-phosphate <=> D-Fructose 6-phosphate (R00772, EC 5.3.1.8). Catalysed by mannose-6-phosphate isomerase: manA (VANGNB10_cI1196c).
(2) D-Mannose 6-phosphate <=> D-Mannose 1-phosphate (R01818, EC 5.4.2.8). Catalysed by phosphomannomutase: VANGNB10_cII0892.
(3) D-Mannose 1-phosphate <=> GDP-mannose. Reaction R00885. No gene is listed for this step.

Further reactions
  1,6-Anhydro-N-acetyl-beta-muramate => N-Acetylmuramic acid 6-phosphate. ATP + 1,6-Anhydro-N-acetyl-beta-muramate + H2O <=> ADP + N-Acetylmuramic acid 6-phosphate (R12755, EC 2.7.1.170). Catalysed by anhydro-N-acetylmuramic acid kinase: VANGNB10_cI0617c.
  N-Acetyl-D-glucosamine => N-Acetyl-D-glucosamine 6-phosphate. ATP + N-Acetyl-D-glucosamine <=> ADP + N-Acetyl-D-glucosamine 6-phosphate (R01201, EC 2.7.1.59). Catalysed by N-acetylglucosamine kinase: nagK (VANGNB10_cI1301c).
  alpha-D-Galactose 1-phosphate <=> UDP-alpha-D-galactose. UDP-glucose + alpha-D-Galactose 1-phosphate <=> D-Glucose 1-phosphate + UDP-alpha-D-galactose (R00955, EC 2.7.7.12). Catalysed by UDPglucose--hexose-1-phosphate uridylyltransferase: galT (VANGNB10_cI2114c).
  UDP-glucose <=> UDP-alpha-D-galactose (R00291, EC 5.1.3.2). Catalysed by UDP-glucose 4-epimerase: galE (VANGNB10_cII0736c), galE (VANGNB10_cI2115c).
  D-Glucosamine 6-phosphate => D-Fructose 6-phosphate. D-Glucosamine 6-phosphate + H2O <=> D-Fructose 6-phosphate + Ammonia (R00765, EC 3.5.99.6). Catalysed by glucosamine-6-phosphate deaminase: nagB (VANGNB10_cII0025).
  UDP-N-acetyl-alpha-D-glucosamine <=> UDP-N-acetyl-D-mannosamine (R00420, EC 5.1.3.14). Catalysed by UDP-N-acetylglucosamine 2-epimerase (non-hydrolysing): wecB (VANGNB10_cI0796).
  Chitin => N-Acetyl-D-glucosamine. Chitin + H2O <=> N-Acetyl-D-glucosamine + Chitin (R01206, EC 3.2.1.14). Catalysed by chitinase: chiA (VANGNB10_cI0958), VANGNB10_cII0099.
  N-Acetyl-D-glucosamine 6-phosphate => D-Glucosamine 6-phosphate. N-Acetyl-D-glucosamine 6-phosphate + H2O <=> D-Glucosamine 6-phosphate + Acetate (R02059, EC 3.5.1.25). Catalysed by N-acetylglucosamine-6-phosphate deacetylase: nagA (VANGNB10_cI0866c).
  N-Acetyl-D-glucosamine => N-Acetyl-D-glucosamine 6-phosphate. Protein N(pi)-phospho-L-histidine + N-Acetyl-D-glucosamine <=> Protein histidine + N-Acetyl-D-glucosamine 6-phosphate (R05199, EC 2.7.1.193). Catalysed by sugar PTS system EIIA component: crr (VANGNB10_cI0839c); N-acetylglucosamine PTS system EIICBA or EIICB component: nagE (VANGNB10_cI0867).
  D-Glucosamine => D-Glucosamine 6-phosphate. ATP + D-Glucosamine <=> ADP + D-Glucosamine 6-phosphate (R01961, EC 2.7.1.8). Catalysed by glucosamine kinase: VANGNB10_cI0514c.
  Chitin => Chitobiose. Chitin + H2O <=> Chitobiose + Chitin (R02334, EC 3.2.1.14). Catalysed by chitinase: chiA, VANGNB10_cII0099.
  Chitobiose => N-Acetyl-D-glucosamine. Chitobiose + H2O <=> 2 N-Acetyl-D-glucosamine (R00022, EC 3.2.1.52). Catalysed by beta-N-acetylhexosaminidase: nagZ (VANGNB10_cI0618); hexosaminidase: chb (VANGNB10_cI2011c), exo_I (VANGNB10_cI0513c).
  Chitobiose => N-Acetyl-D-glucosamine + N-Acetyl-alpha-D-glucosamine 1-phosphate. Chitobiose + Orthophosphate <=> N-Acetyl-D-glucosamine + N-Acetyl-alpha-D-glucosamine 1-phosphate (R09942, EC 2.4.1.280). Catalysed by N,N'-diacetylchitobiose phosphorylase: chbP (VANGNB10_cI0512c).
  N-Acetylmuramic acid 6-phosphate <=> N-Acetyl-D-glucosamine 6-phosphate. (R)-Lactate + N-Acetyl-D-glucosamine 6-phosphate <=> N-Acetylmuramic acid 6-phosphate + H2O (R08555, EC 4.2.1.126). Catalysed by N-acetylmuramic acid 6-phosphate etherase: murQ2 (VANGNB10_cI2593c), murQ (VANGNB10_cI0616c).
  N-Acetylmuramate => N-Acetylmuramic acid 6-phosphate. N-Acetylmuramate + Protein N(pi)-phospho-L-histidine <=> N-Acetylmuramic acid 6-phosphate + Protein histidine (R08559, EC 2.7.1.192). Catalysed by sugar PTS system EIIA component: crr; N-acetylmuramic acid PTS system EIICB component: murP (VANGNB10_cI2592c).
  alpha-D-Glucose 6-phosphate <=> beta-D-Fructose 6-phosphate (R02740, EC 5.3.1.9). Catalysed by glucose-6-phosphate isomerase: pgi (VANGNB10_cI0252).
  alpha-D-Glucose 6-phosphate <=> D-Fructose 6-phosphate (R13199, EC 5.3.1.9). Catalysed by glucose-6-phosphate isomerase: pgi.
  D-Glucose 1-phosphate <=> ADP-glucose. ATP + D-Glucose 1-phosphate <=> Diphosphate + ADP-glucose (R00948, EC 2.7.7.27). Catalysed by glucose-1-phosphate adenylyltransferase: glgC (VANGNB10_cII0679), glgC-1 (VANGNB10_cI1086).
  D-Glucose 1-phosphate <=> CDP-glucose. CTP + D-Glucose 1-phosphate <=> Diphosphate + CDP-glucose (R00956, EC 2.7.7.33). Catalysed by glucose-1-phosphate cytidylyltransferase: ddhA (VANGNB10_cI2517c).
  D-Fructose => D-Fructose 6-phosphate. ATP + D-Fructose <=> ADP + D-Fructose 6-phosphate (R00760, EC 2.7.1.4). Catalysed by fructokinase: mak (VANGNB10_cI1429), scrK? (VANGNB10_cI1445).
  D-Glucose => alpha-D-Glucose 6-phosphate. Protein N(pi)-phospho-L-histidine + D-Glucose <=> Protein histidine + alpha-D-Glucose 6-phosphate (R02738, EC 2.7.1.199). Catalysed by sugar PTS system EIIA component: crr; glucose PTS system EIICB or EIICBA component: ptsG (VANGNB10_cI1826c).

Other genes on the map
  epsD (VANGNB10_cI0797): UDP-N-acetyl-D-mannosaminuronic acid dehydrogenase [K02472; EC 1.1.1.336]
  VANGNB10_cI2509c: Putative acetyl transferase [K13018; EC 2.3.1.201]
  probable perosamine synthetase (VANGNB10_cI2512c): alt: siste del av en aminotransferase [K13010; EC 2.6.1.102]
  rfbG (VANGNB10_cI2516c): CDP-glucose 4,6-dehydratase [K01709; EC 4.2.1.45]
  ddhC (VANGNB10_cI2515c): CDP-4-keto-6-deoxy-d-glucose-3-dehydrase [K12452; EC 1.17.1.1]
  ddhD (VANGNB10_cI2518c): CDP-6-deoxy-l-threo-d-glycero-4-hexulose-3-dehy drase reductase [K00523; EC 1.17.1.1]

Name of this pathway: Amino sugar and nucleotide sugar metabolism - Vibrio anguillarum NB10
KEGG pathway vau00520
Class: Metabolism > Glycan biosynthesis and metabolism

Modules complete in this genome
  UDP-GlcNAc biosynthesis, prokaryotes, Fru-6P => UDP-GlcNAc (M00909)
  UDP-MurNAc biosynthesis, Fru-6P => UDP-MurNAc (M00995)
  UDP-GlcA/GalA biosynthesis, UDP-Glc => UDP-GlcA => UDP-GalA (M00999)
